Organism: Cucumis sativus L.
Source: MapMan bin assignment (PLAZA 5.0)

Genes assigned to this bin (1):
- CsaV3_5G037130

MapMan bin: RNA biosynthesis > RNA polymerase III-dependent transcription > TFIIIc transcription factor complex > component TFC1/Tau95
Identifier: 15.4.4.1
Parent bin: RNA biosynthesis > RNA polymerase III-dependent transcription > TFIIIc transcription factor complex
